Cell wall organisation > cell wall proteins > hydroxyproline-rich glycoprotein activities
Glycine max, MapMan bin assignment (PLAZA 5.0)

Identifier: 21.4.1
Parent bin: Cell wall organisation > cell wall proteins
Child terms with annotated genes: Cell wall organisation > cell wall proteins > hydroxyproline-rich glycoprotein activities > arabinogalactan-protein activities (127); Cell wall organisation > cell wall proteins > hydroxyproline-rich glycoprotein activities > proline-rich protein activities (3); Cell wall organisation > cell wall proteins > hydroxyproline-rich glycoprotein activities > extensin activities (21)

Cell wall organisation > cell wall proteins > hydroxyproline-rich glycoprotein activities > arabinogalactan-protein activities (127):
Glyma.01G205451, Glyma.13G226100, Glyma.16G184100, Glyma.16G184600, Glyma.16G188200, Glyma.16G188575, Glyma.16G193400, Glyma.U006900, Glyma.U044700, LOC100305590, LOC100306151, LOC100306166, LOC100306483, LOC100306588, LOC100499686, LOC100499687, LOC100500034, LOC100500289, LOC100500293, LOC100527115, LOC100527846, LOC100776667, LOC100777080, LOC100777355, LOC100777367,
LOC100779561, LOC100779758, LOC100780407, LOC100781793, LOC100782044, LOC100782264, LOC100783215, LOC100784108, LOC100784186, LOC100784565, LOC100787866, LOC100788356, LOC100788539, LOC100789365, LOC100789510, LOC100790242, LOC100790430, LOC100790599, LOC100791112, LOC100791113, LOC100792163, LOC100792674, LOC100792697, LOC100792786, LOC100792950,
LOC100793220, LOC100793315, LOC100793759, LOC100793847, LOC100794280, LOC100794350, LOC100794781, LOC100795316, LOC100795331, LOC100795847, LOC100795908, LOC100796367, LOC100796929, LOC100797630, LOC100798450, LOC100798571, LOC100798739, LOC100799302, LOC100799605, LOC100800292, LOC100800956, LOC100801468, LOC100801492, LOC100801554, LOC100801592,
LOC100802241, LOC100802279, LOC100802753, LOC100803219, LOC100803459, LOC100805178, LOC100805219, LOC100807279, LOC100807629, LOC100807753, LOC100808347, LOC100808717, LOC100808923, LOC100810408, LOC100810878, LOC100812914, LOC100813994, LOC100814480, LOC100814766, LOC100814995, LOC100815286, LOC100815434, LOC100816327, LOC100816729, LOC100816777,
LOC100816826, LOC100818145, LOC100818220, LOC100818349, LOC100818575, LOC100818760, LOC100819218, LOC100819299, LOC100819504, LOC100819551, LOC100819829, LOC100819833, LOC102660077, LOC102661004, LOC102662192, LOC102664993, LOC102665444, LOC102666576, LOC102668397, LOC102669645, LOC102670536, LOC106794109, LOC106794241, LOC106795242, LOC112998382,
LOC121173744, LOC121174508

Cell wall organisation > cell wall proteins > hydroxyproline-rich glycoprotein activities > proline-rich protein activities (3):
- LOC100527351 (pollen Ole e 1 allergen and extensin family protein)
- LOC100527907 (uncharacterized LOC100527907)
- LOC100785053 (protein SEED AND ROOT HAIR PROTECTIVE PROTEIN)

Cell wall organisation > cell wall proteins > hydroxyproline-rich glycoprotein activities > extensin activities (21):
Glyma.05G232000, Glyma.09G188600, Glyma.17G249200, Glyma.19G055500, LOC100776463, LOC100776740, LOC100780346, LOC100780677, LOC100782629, LOC100783769, LOC100789338, LOC100802215, LOC100802803, LOC100804189, LOC100804536, LOC100804935, LOC100813811, LOC100814585, LOC100818195, LOC100819032, LOC121175033
